# DNA damage response > nonhomologous end-joining (NHEJ) repair > DNA ligase (LIG6)

Organism: Amborella trichopoda
Source: MapMan bin assignment (PLAZA 5.0)

Genes assigned to this bin (1):
- ATR0691G097

Identifier: 14.4.5
Parent bin: DNA damage response > nonhomologous end-joining (NHEJ) repair
